Pathway: RNA degradation - Adhaeribacter swui
KEGG pathway aswu03018
Organism: Adhaeribacter swui (Prokaryotes > Bacteria > Bacteroidota > Adhaeribacter)
Projected from a reference pathway through KEGG orthologs, so not all of it need apply to this organism.
Class: Genetic Information Processing > Folding, sorting and degradation

The correct processing, quality control and turnover of cellular RNA molecules are critical to many aspects in the expression of genetic information. In eukaryotes, two major pathways of mRNA decay exist and both pathways are initiated by poly(A) shortening of the mRNA. In the 5' to 3' pathway, this is followed by decapping which then permits the 5' to 3' exonucleolytic degradation of transcripts. In the 3' to 5' pathway, the exosome, a large multisubunit complex, plays a key role. The exosome exists in archaeal cells, too. In bacteria, endoribonuclease E, a key enzyme involved in RNA decay and processing, organizes a protein complex called degradosome. RNase E or R interacts with the phosphate-dependent exoribonuclease polynucleotide phosphorylase, DEAD-box helicases, and additional factors in the RNA-degrading complex.

[Genes]
eno (HUW51_00115): phosphopyruvate hydratase [K01689; EC 4.2.1.11]
eno (HUW51_03180): phosphopyruvate hydratase [K01689; EC 4.2.1.11]
pnp (HUW51_20870): polyribonucleotide nucleotidyltransferase [K00962; EC 2.7.7.8]
HUW51_01690: DEAD/DEAH box helicase [K11927; EC 5.6.2.7]
HUW51_13570: DEAD/DEAH box helicase [K11927; EC 5.6.2.7]
HUW51_18540: DEAD/DEAH box helicase [K11927; EC 5.6.2.7]
rnr (HUW51_07955): ribonuclease R [K12573; EC 3.1.13.1]
HUW51_18355: DEAD/DEAH box helicase [K05592; EC 5.6.2.7]
recQ (HUW51_18285): DNA helicase RecQ [K03654; EC 5.6.2.4]
recQ (HUW51_22150): DNA helicase RecQ [K03654; EC 5.6.2.4]
HUW51_23405: RecQ family ATP-dependent DNA helicase [K03654; EC 5.6.2.4]
rho (HUW51_04030): transcription termination factor Rho [K03628]
rny (HUW51_11735): ribonuclease Y [K18682; EC 3.1.-.-]
pfkA (HUW51_12985): 6-phosphofructokinase [K00850; EC 2.7.1.11]
dnaK (HUW51_22225): molecular chaperone DnaK [K04043]
groL (HUW51_21935): chaperonin GroEL [K04077; EC 5.6.1.7]
ppk1 (HUW51_02695): polyphosphate kinase 1 [K00937; EC 2.7.4.1]
ppk1 (HUW51_09845): polyphosphate kinase 1 [K00937; EC 2.7.4.1]
HUW51_19825: HD domain-containing protein [K00974; EC 2.7.7.72, 3.1.3.-, 3.1.4.-]
